GDP-L-fucose biosynthesis via de novo pathway in Gillisia mitskevichiae

Class: Nucleotide-sugar biosynthesis. Proteins placed by automatic annotation (unreviewed entries).

Sub-pathway: GDP-L-fucose from GDP-alpha-D-mannose
Step 2 of 2: GDP-L-fucose synthase (EC 1.1.1.271). Genes: fcl (BC962_2861, A0A495P5B2), fcl (BC962_2806, A0A495P5M0)
  GDP-beta-L-fucose + NADP(+) = GDP-4-dehydro-alpha-D-rhamnose + NADPH + H(+) [RHEA:18885]
